Pathway: Toluene degradation - Aquibium oceanicum
KEGG pathway meso00623
Organism: Aquibium oceanicum (Prokaryotes > Bacteria > Alphaproteobacteria > Aquibium)
Genes are placed on KEGG's reference pathway by orthology. The organism may not use every step.
Only part of this genome's gene assignments is listed here.
Class: Metabolism > Xenobiotics biodegradation and metabolism

[Reactions]
  3-Chloro-2-methyldienelactone => 3-Chloro-2-methylmaleylacetate. 3-Chloro-2-methyldienelactone + H2O <=> 3-Chloro-2-methylmaleylacetate (R09220, EC 3.1.1.45). Catalysed by carboxymethylenebutenolidase: BSQ44_15555.
  2-Chloro-5-methyl-cis-dienelactone => 2-Chloro-5-methylmaleylacetate. 2-Chloro-5-methyl-cis-dienelactone + H2O <=> 2-Chloro-5-methylmaleylacetate (R09222, EC 3.1.1.45). Catalysed by carboxymethylenebutenolidase: BSQ44_15555.
